Organism: Adlercreutzia equolifaciens DSM 19450, genome GCF_000478885.1 (Actinomycetota); 5 of 9 orthologous groups of one pathway present.

- FolE, GTP cyclohydrolase I (COG0302; EC 3.5.4.16): AEQU_RS10350 (WP_022741212.1, 187 aa)
  GTP + H2O = 7,8-dihydroneopterin 3'-triphosphate + formate + H(+)
- NIF3, GTP cyclohydrolase II (COG0327; EC 3.5.4.16): AEQU_RS04205 (WP_022739688.1, 302 aa)
  GTP + H2O = 7,8-dihydroneopterin 3'-triphosphate + formate + H(+)
- FolK, 7,8-dihydro-6-hydroxymethylpterin-pyrophosphokinase (COG0801; EC 2.7.6.3): AEQU_RS08295 (WP_022740477.1, 437 aa)
  6-hydroxymethyl-7,8-dihydropterin + ATP = (7,8-dihydropterin-6-yl)methyl diphosphate + AMP + H(+)
- FolP, Dihydropteroate synthase (COG0294; EC 2.5.1.15): AEQU_RS08295 (WP_022740477.1, 437 aa)
  (7,8-dihydropterin-6-yl)methyl diphosphate + 4-aminobenzoate = 7,8-dihydropteroate + diphosphate
- FolC, Folylpolyglutamate synthase/Dihydrofolate synthase (COG0285; EC 6.3.2.12;EC 6.3.2.17): AEQU_RS07880 (WP_022740396.1, 437 aa)
  7,8-dihydropteroate + L-glutamate + ATP = 7,8-dihydrofolate + ADP + phosphate + H(+); (6S)-5,6,7,8-tetrahydrofolyl-(gamma-L-Glu)(n) + L-glutamate + ATP = (6S)-5,6,7,8-tetrahydrofolyl-(gamma-L-Glu)(n+1) + ADP + phosphate + H(+)
Not found in this genome: FolE2 (COG1469), PhoA (COG1785), FolB (COG1539), FolA (COG0262)

Pathway or system: Folate biosynthesis.
